One subsystem of Ruminococcus_torques (ChildrenGutMicrobialGEMs), a genome-scale metabolic model of Mediterraneibacter torques: 42 reactions.

- H2O + Hydrouracil -> H+ + 3-Ureidopropanoate in the cyrosol. 5,6-Dihydrouracil amidohydrolase (EC 3.5.2.2), no gene assigned.
- H2O + UppppU -> UMP + UTP in the cyrosol. P1,P4-Bis(5'-nucleosyl)-tetraphosphate nucleotidohydrolase (EC 3.6.1.17), no gene assigned.
- ATP + NH3 + UTP <-> 2 H+ + ADP + Phosphate + CTP in the cyrosol. UTP:ammonia ligase(ADP-forming) (EC 6.3.4.2), no gene assigned.
- trdrd + CTP -> H2O + trdox + dCTP in the cyrosol. Ribonucleotide reductase: CTP (EC 1.17.4.2), no gene assigned.
- H+ + trdox + NADPH <-> trdrd + NADP in the cyrosol. TRDR (EC 1.6.4.5), no gene assigned.
- trdrd + UTP -> H2O + trdox + dUTP in the cyrosol. Ribonucleotide reductase: UTP (EC 1.17.4.2), no gene assigned.
- H2O + dUTP -> PPi + dUMP in the cyrosol. dUTP nucleotidohydrolase (EC 3.6.1.19), no gene assigned.
- ATP + Deoxyuridine <-> ADP + dUMP in the cyrosol. ATP:deoxyuridine 5'-phosphotransferase (EC 2.7.1.21), no gene assigned.
- dUMP + 5-10-Methylenetetrahydrofolate -> dTMP + Dihydrofolate in the cyrosol. 5,10-Methylenetetrahydrofolate:dUMP C-methyltransferase (EC 2.1.1.45), no gene assigned.
- ATP + Thymidine <-> ADP + dTMP in the cyrosol. ATP:thymidine 5'-phosphotransferase (EC 2.7.1.21), no gene assigned.
- H2O + dTMP -> H+ + Phosphate + Thymidine in the cyrosol. Thymidylate 5'-phosphohydrolase (EC 3.1.3.35), no gene assigned.
- ATP + dTMP -> ADP + dTDP in the cyrosol. ATP:dTMP phosphotransferase (EC 2.7.4.12), encoded by unknown gene.
- H2O + dUMP -> H+ + Phosphate + Deoxyuridine in the cyrosol. 5'-nucleotidase (dUMP) (EC 3.1.3.5), no gene assigned.
- H+ + Phosphate + Deoxyuridine <-> deoxyribose-1-phosphate + Uracil in the cyrosol. deoxyuridine:orthophosphate 2-deoxy-D-ribosyltransferase (EC 2.4.2.1), no gene assigned.
- PRPP + Uracil -> PPi + UMP in the cyrosol. UMP:pyrophosphate phosphoribosyltransferase (EC 2.4.2.9), no gene assigned.
- H2O + UMP -> H+ + Phosphate + Uridine in the cyrosol. Uridine 5'-monophosphate phosphohydrolase (EC 3.1.3.5), no gene assigned.
- Uridine + ITP <-> UMP + IDP in the cyrosol. ITP:uridine 5'-phosphotransferase (EC 2.7.1.48), no gene assigned.
- Cytidine + ITP <-> CMP + IDP in the cyrosol. ITP:cytidine 5'-phosphotransferase (EC 2.7.1.48), no gene assigned.
- ATP + Uridine <-> ADP + UMP in the cyrosol. ATP:uridine 5'-phosphotransferase (EC 2.7.1.48), no gene assigned.
- GTP + Uridine <-> GDP + UMP in the cyrosol. GTP:uridine 5'-phosphotransferase (EC 2.7.1.48), no gene assigned.
- ATP + UMP -> ADP + UDP in the cyrosol. ATP:nucleoside-phosphate phosphotransferase (EC 2.7.4.-), encoded by unknown gene.
- H+ + Phosphate + Uridine <-> Ribose 1-phosphate + Uracil in the cyrosol. Uridine:orthophosphate ribosyltransferase (EC 2.4.2.2), no gene assigned.
- ribose-5-phosphate + Uracil -> H2O + Pseudouridine 5'-phosphate in the cyrosol. Uracil hydro-lyase (adding D-ribose 5-phosphate) (EC 4.2.1.70), no gene assigned.
- Cytidine + UTP <-> CMP + UDP in the cyrosol. UTP:cytidine 5'-phosphotransferase (EC 2.7.1.48), no gene assigned.
- ATP + H2O + L-Glutamine + UTP -> 2 H+ + ADP + Phosphate + L-Glutamate + CTP in the cyrosol. UTP:ammonia ligase(ADP-forming) (EC 6.3.4.2), no gene assigned.
- ATP + dCMP <-> ADP + dCDP in the cyrosol. ATP:CMP phosphotransferase (EC 2.7.4.14), no gene assigned.
- O2 + S-Dihydroorotate -> H2O2 + Orotate in the cyrosol. (S)-Dihydroorotate:oxygen oxidoreductase (EC 1.3.3.1), no gene assigned.
- PRPP + Orotate -> PPi + Orotidylic acid in the cyrosol. Orotidine-5'-phosphate:pyrophosphate phosphoribosyltransferase (EC 2.4.2.10), no gene assigned.
- H+ + Orotidylic acid -> CO2 + UMP in the cyrosol. Orotidine-5'-phosphate carboxy-lyase (EC 4.1.1.23), no gene assigned.
- H2O + CMP -> H+ + Phosphate + Cytidine in the cyrosol. Cytidine-5'-monophosphate phosphohydrolase (EC 3.1.3.5), no gene assigned.
- Cytidine + GTP <-> CMP + GDP in the cyrosol. GTP:cytidine 5'-phosphotransferase (EC 2.7.1.-), no gene assigned.
- H+ + H2O + Cytidine -> NH3 + Uridine in the cyrosol. Cytidine aminohydrolase (EC 3.5.4.5), no gene assigned.
- ATP + Cytidine <-> ADP + CMP in the cyrosol. ATP:cytidine 5'-phosphotransferase (EC 2.7.1.-), no gene assigned.
- ATP + CMP <-> ADP + CDP in the cyrosol. ATP:CMP phosphotransferase (EC 2.7.4.14), no gene assigned.
- ATP + CDP -> ADP + CTP in the cyrosol. ATP:nucleoside-diphosphate phosphatransferase (EC 2.7.4.6), encoded by unknown gene.
- H2O + dCMP -> H+ + Phosphate + Deoxycytidine in the cyrosol. 2'-Deoxycytidine 5'-monophosphate phosphohydrolase (EC 3.1.3.-), no gene assigned.
- H+ + H2O + Deoxycytidine -> NH3 + Deoxyuridine in the cyrosol. Deoxycytidine aminohydrolase (EC 3.5.4.14), no gene assigned.
- H2O + S-Dihydroorotate <-> H+ + N-Carbamoyl-L-aspartate in the cyrosol. (S)-Dihydroorotate amidohydrolase (EC 3.5.2.3), no gene assigned.
- 2 ATP + H2O + L-Glutamine + H2CO3 -> H+ + 2 ADP + Phosphate + L-Glutamate + Carbamoylphosphate in the cyrosol. Carbon-dioxide:L-glutamine amido-ligase (ADP-forming, (EC 6.3.5.5), no gene assigned.
- L-Aspartate + Carbamoylphosphate -> 2 H+ + Phosphate + N-Carbamoyl-L-aspartate in the cyrosol. Carbamoyl-phosphate:L-aspartate carbamoyltransferase (EC 2.1.3.2), no gene assigned.
- H2O + Dihydrothymine -> H+ + 3-Ureidoisobutyrate in the cyrosol. 5,6-Dihydrothymine amidohydrolase (EC 3.5.2.2), no gene assigned.
- H+ + H2O + dCMP -> NH3 + dUMP in the cyrosol. dCMP aminohydrolase (EC 3.5.4.12), no gene assigned.

Subsystem: Pyrimidine metabolism